Organism: Microbacterium paludicola. Proteins placed by automatic annotation (unreviewed entries).

Member: pyridoxal 5'-phosphate synthase (glutamine hydrolyzing) (EC 4.3.3.6). Genes: pdxS (E4U02_13250, A0A4Y9FRH0)
  aldehydo-D-ribose 5-phosphate + D-glyceraldehyde 3-phosphate + L-glutamine = pyridoxal 5'-phosphate + L-glutamate + phosphate + 3 H2O + H(+) [RHEA:31507]
Member: pyridoxal 5'-phosphate synthase (glutamine hydrolyzing) (EC 4.3.3.6); glutaminase (EC 3.5.1.2). Genes: pdxT (E4U02_13245, A0A4Y9FSG1)
  aldehydo-D-ribose 5-phosphate + D-glyceraldehyde 3-phosphate + L-glutamine = pyridoxal 5'-phosphate + L-glutamate + phosphate + 3 H2O + H(+) [RHEA:31507]
  L-glutamine + H2O = L-glutamate + NH4(+) [RHEA:15889]

Pathway: pyridoxal 5'-phosphate biosynthesis (cofactor biosynthesis) in Microbacterium paludicola.
